Pathway: Neuroactive ligand-receptor interaction - Coccinella septempunctata (seven-spotted ladybird)
KEGG pathway cset04080
Organism: Coccinella septempunctata (seven-spotted ladybird) (Eukaryotes > Animals > Insects > Coleoptera)
Derived from the reference map by orthology, which does not show that the pathway is active here.
Class: Environmental Information Processing > Signaling molecules and interaction

Interactions and regulation (reference wiring, genes placed by orthology)
Key: -> activation, -| inhibition, => induced expression, =| repressed expression, --- binding, -+- dissociation, ..> indirect effect, -/- lost interaction, ... state change.
Acetylcholine -> mAChR-B/mAChR-A/mAChR-C
Dopamine -> Dop1R1/Dop2R/Dop1R2
IT -> ITR
Calcitonin -> 123316107 [CALCR]/123314173 [CALCRL]
123320510 [LYPD6] -> nAChRa9
N-Acetylaspartylglutamate -> Nmdar1/Nmdar2/123314202 [GRIN3A]
4-Aminobutanoate -> Grd group (Grd, Lcch3, 123310018 [GABRA], 123315103 [GABRB], 123315486 [GABRB])
Acetylcholine -> nAChRa9
Serotonin -> 123313393 [HTR1] group (123313393 [HTR1], 123314398 [HTR1], 5-HT2A, 5-HT2B, 5-HT7, 123307928 [HTR7])
Tyramine/Tryptamine/Octopamine -> 123308474 [TAAR]
L-Glutamate -> Nmdar1 group (Nmdar1, Nmdar2, 123322702 [GRIA3], 123314202 [GRIN3A])
L-Aspartate -> Nmdar1 group
L-Cysteate -> Nmdar1 group
L-Homocysteic acid -> Nmdar1 group
Gpa2/Gpb5 -> Lgr1
Melatonin -> 123322688 [MTNR1A]
Bombesin -> 123316728 [BRS3]/123317311 [BRS3]
Sphingosine 1-phosphate/Sphinganine 1-phosphate -> 123312528 [S1PR4]
Porphyrin -> 123313663 [TSPO]
L-Glutamate/L-Aspartate/L-Cysteate -> 123322023 [GRM8]
4-Aminobutanoate -> GABA-B-R2/GABA-B-R1/GABA-B-R3
Progesterone -> MSBP
Progesterone -> MSBP

Genes
mAChR-B (123315414): muscarinic acetylcholine receptor gar-2 isoform X1 [K04131]
mAChR-A (123315475): muscarinic acetylcholine receptor DM1 [K04131]
mAChR-C (123319386): histamine H2 receptor-like [K04134]
Dop1R1 (123313809): dopamine receptor 1 isoform X1 [K04144]
Dop2R (123308932): dopamine D2-like receptor isoform X1 [K04145]
Dop1R2 (123319447): dopamine receptor 2 isoform X1 [K04148]
123313393: 5-hydroxytryptamine receptor-like [K04153]
123314398: 5-hydroxytryptamine receptor-like [K04153]
5-HT2A (123312204): 5-hydroxytryptamine receptor 2B-like isoform X1 [K04157]
5-HT2B (123311280): D(2) dopamine receptor A isoform X1 [K04157]
5-HT7 (123313542): 5-hydroxytryptamine receptor 1-like [K04163]
123307928: glucose-dependent insulinotropic receptor-like isoform X1 [K04163]
123308474: trace amine-associated receptor 1-like [K05051]
123316728: neuropeptide CCHamide-2 receptor-like [K04170]
123317311: neuropeptide CCHamide-1 receptor-like isoform X1 [K04170]
123310173: cholecystokinin receptor-like isoform X1 [K04194]
CAPAr (123310074): neuropeptides capa receptor-like [K05052]
123319087: pyrokinin-1 receptor-like [K05052]
PKr-B (123319423): pyrokinin-1 receptor-like isoform X1 [K05052]
123315653: neuropeptide SIFamide receptor-like [K08375]
Ccapr2 (123312164): cardioacceleratory peptide receptor isoform X1 [K08376]
Ccapr1 (123317126): cardioacceleratory peptide receptor-like [K08376]
123307357: orexin receptor type 1-like [K04239]
123307904: neuropeptide FF receptor 2-like [K04239]
123313253: somatostatin receptor type 4-like [K04221]
123318830: tachykinin-like peptides receptor 86C isoform X1 [K04224]
123319555: tachykinin-like peptides receptor 99D [K04224]
IT (123316894): oxytocin-neurophysin 1-like [K05242]
ITR (123308321): mesotocin receptor-like [K04226]
123320422: trypsin 5G1-like [K01312; EC 3.4.21.4]
123320704: trypsin-1-like [K01312; EC 3.4.21.4]
123314887: trypsin-1-like [K01312; EC 3.4.21.4]
123307120: anionic trypsin-2-like [K01312; EC 3.4.21.4]
123314985: trypsin-like [K01312; EC 3.4.21.4]
123315499: trypsin-3-like [K01312; EC 3.4.21.4]
123315500: trypsin-3-like [K01312; EC 3.4.21.4]
123316025: trypsin-like [K01312; EC 3.4.21.4]
123308052: trypsin-like [K01312; EC 3.4.21.4]
123308053: anionic trypsin-like [K01312; EC 3.4.21.4]
123308055: trypsin-like [K01312; EC 3.4.21.4]
123308057: trypsin-like [K01312; EC 3.4.21.4]
123317289: kallikrein-6-like [K01312; EC 3.4.21.4]
123318694: trypsin-like [K01312; EC 3.4.21.4]
123319110: trypsin-3-like isoform X1 [K01312; EC 3.4.21.4]
Gpa2 (123313679): thyrostimulin alpha-2 subunit [K25483]
Gpb5 (123313647): thyrostimulin beta-5 subunit [K25484]
Lgr1 (123306571): lutropin-choriogonadotropic hormone receptor [K04249]
123322688: melatonin receptor type 1B-B-like isoform X1 [K04285]
123312528: uncharacterized protein LOC123312528 [K04293]
123316107: calcitonin gene-related peptide type 1 receptor-like [K04576]
123314173: calcitonin gene-related peptide type 1 receptor-like [K04577]
123314154: diuretic hormone receptor-like [K04578]
123309952: parathyroid hormone/parathyroid hormone-related peptide receptor-like [K04585]
123317890: vasoactive intestinal polypeptide receptor 1-like isoform X1 [K04586]
123322023: metabotropic glutamate receptor 7-like [K04610]
GABA-B-R2 (123320529): gamma-aminobutyric acid type B receptor subunit 2 isoform X1 [K04615]
GABA-B-R1 (123314895): gamma-aminobutyric acid type B receptor subunit 1 isoform X1 [K04615]
GABA-B-R3 (123309478): gamma-aminobutyric acid type B receptor subunit 2 isoform X1 [K04615]
Nmdar1 (123313914): glutamate [NMDA] receptor subunit 1 [K05208]
Nmdar2 (123311818): glutamate receptor ionotropic, NMDA 2B [K05210]
123314202: uncharacterized protein LOC123314202 isoform X1 [K05213]
Grd (123309324): gamma-aminobutyric acid receptor alpha-like [K05175]
123310018: gamma-aminobutyric acid receptor alpha-like [K05175]
123315103: gamma-aminobutyric acid receptor subunit beta-like isoform X1 [K05181]
123315486: gamma-aminobutyric acid receptor subunit beta-like isoform X1 [K05181]
Lcch3 (123310201): gamma-aminobutyric acid receptor subunit beta-like [K05181]
123320510: uncharacterized protein LOC123320510 [K25367, K25368]
nAChRa9 (123307915): neuronal acetylcholine receptor subunit alpha-3-like isoform X1 [K04804]
123322702: glutamate receptor 1-like [K05199]
123313663: translocator protein [K05770]
MSBP (123309805): membrane-associated progesterone receptor component 1 [K17278]
